A KEGG organism pathway
Organism: Streptomyces roseirectus (Prokaryotes > Bacteria > Actinomycetota > Streptomyces)
Genes are placed on KEGG's reference pathway by orthology. The organism may not use every step.

Reaction sequence 1 (genes listed for only part of it):
(1) GTP => Formamidopyrimidine nucleoside triphosphate. GTP + H2O <=> Formamidopyrimidine nucleoside triphosphate (R00428, EC 3.5.4.16). Catalysed by GTP cyclohydrolase IA: folE (IAG44_17380), IAG44_36330.
(2) Formamidopyrimidine nucleoside triphosphate => 2,5-Diaminopyrimidine nucleoside triphosphate. Formamidopyrimidine nucleoside triphosphate + H2O <=> 2,5-Diaminopyrimidine nucleoside triphosphate + Formate (R05046, EC 3.5.4.16). Catalysed by GTP cyclohydrolase IA: folE, IAG44_36330.
(3) 2,5-Diaminopyrimidine nucleoside triphosphate <=> 2,5-Diamino-6-(5'-triphosphoryl-3',4'-trihydroxy-2'-oxopentyl)-amino-4-oxopyrimidine (R05048, EC 3.5.4.16). Catalysed by GTP cyclohydrolase IA: folE, IAG44_36330.
(4) 2,5-Diamino-6-(5'-triphosphoryl-3',4'-trihydroxy-2'-oxopentyl)-amino-4-oxopyrimidine => 7,8-Dihydroneopterin 3'-triphosphate. 7,8-Dihydroneopterin 3'-triphosphate + H2O <=> 2,5-Diamino-6-(5'-triphosphoryl-3',4'-trihydroxy-2'-oxopentyl)-amino-4-oxopyrimidine (R04639, EC 3.5.4.16). Catalysed by GTP cyclohydrolase IA: folE, IAG44_36330.
(5) 7,8-Dihydroneopterin 3'-triphosphate => Dihydroneopterin phosphate. Reaction R04638. No gene is listed for this step.
(6) Dihydroneopterin phosphate => 7,8-Dihydroneopterin. Reaction R04621. No gene is listed for this step.
- Alternative to steps 5-6: 7,8-Dihydroneopterin 3'-triphosphate => 7,8-Dihydroneopterin. 7,8-Dihydroneopterin 3'-triphosphate + 3 H2O <=> 7,8-Dihydroneopterin + 3 Orthophosphate (R04620, EC 3.1.3.1). Catalysed by alkaline phosphatase D: IAG44_29860, IAG44_34115.
(7) 7,8-Dihydroneopterin => 6-(Hydroxymethyl)-7,8-dihydropterin. 7,8-Dihydroneopterin <=> Glycolaldehyde + 6-(Hydroxymethyl)-7,8-dihydropterin (R03504, EC 4.1.2.25). Catalysed by 7,8-dihydroneopterin aldolase/epimerase/oxygenase: folB (IAG44_17365).
(8) 6-(Hydroxymethyl)-7,8-dihydropterin => 6-Hydroxymethyl-7,8-dihydropterin diphosphate. ATP + 6-(Hydroxymethyl)-7,8-dihydropterin <=> AMP + 6-Hydroxymethyl-7,8-dihydropterin diphosphate (R03503, EC 2.7.6.3). Catalysed by 2-amino-4-hydroxy-6-hydroxymethyldihydropteridine diphosphokinase: folK (IAG44_17370).
(9) From the product of step 7: 6-(Hydroxymethyl)-7,8-dihydropterin => Dihydropteroate. 6-(Hydroxymethyl)-7,8-dihydropterin + 4-Aminobenzoate <=> Dihydropteroate + H2O (R03066, EC 2.5.1.15). Catalysed by dihydropteroate synthase: folP (IAG44_13645).
(10) From the product of step 8: 6-Hydroxymethyl-7,8-dihydropterin diphosphate => Dihydropteroate. 6-Hydroxymethyl-7,8-dihydropterin diphosphate + 4-Aminobenzoate <=> Diphosphate + Dihydropteroate (R03067, EC 2.5.1.15). Catalysed by dihydropteroate synthase: folP.
(11) Dihydropteroate => Dihydrofolate. ATP + Dihydropteroate + L-Glutamate <=> ADP + Orthophosphate + Dihydrofolate (R02237, EC 6.3.2.12, 6.3.2.17). Catalysed by dihydrofolate synthase / folylpolyglutamate synthase: IAG44_27095.
(12) Dihydrofolate <=> Tetrahydrofolate. Tetrahydrofolate + NAD+ <=> Dihydrofolate + NADH + H+ (R00936, EC 1.5.1.3). Catalysed by dihydrofolate reductase: IAG44_00660. Alternatively: Tetrahydrofolate + NADP+ <=> Dihydrofolate + NADPH + H+ (R00939, EC 1.5.1.3). Catalysed by dihydrofolate reductase: IAG44_00660.

Reaction sequence 2 (genes listed for only part of it):
(1) GTP => Formamidopyrimidine nucleoside triphosphate. Reaction R00428 (folE, IAG44_36330), as in step 1 of reaction sequence 1.
(2) Formamidopyrimidine nucleoside triphosphate => 2,5-Diaminopyrimidine nucleoside triphosphate. Reaction R05046 (folE, IAG44_36330), as in step 2 of reaction sequence 1.
(3) 2,5-Diaminopyrimidine nucleoside triphosphate => 2,5-Diamino-6-(5'-triphosphoryl-3',4'-trihydroxy-2'-oxopentyl)-amino-4-oxopyrimidine. Reaction R05048 (folE, IAG44_36330), as in step 3 of reaction sequence 1.
(4) 2,5-Diamino-6-(5'-triphosphoryl-3',4'-trihydroxy-2'-oxopentyl)-amino-4-oxopyrimidine => 7,8-Dihydroneopterin 3'-triphosphate. Reaction R04639 (folE, IAG44_36330), as in step 4 of reaction sequence 1.
(5) 7,8-Dihydroneopterin 3'-triphosphate => 6-Carboxy-5,6,7,8-tetrahydropterin. 7,8-Dihydroneopterin 3'-triphosphate + H2O <=> 6-Carboxy-5,6,7,8-tetrahydropterin + Acetaldehyde + Triphosphate (R09959, EC 4.1.2.50). Catalysed by 6-pyruvoyltetrahydropterin/6-carboxytetrahydropterin synthase: IAG44_36320.
(6) 6-Carboxy-5,6,7,8-tetrahydropterin => 7-Carboxy-7-carbaguanine. Reaction R10002. No gene is listed for this step.
(7) 7-Carboxy-7-carbaguanine => 7-Cyano-7-carbaguanine. 2 ATP + Ammonia + 7-Carboxy-7-carbaguanine <=> 2 AMP + 2 Diphosphate + 7-Cyano-7-carbaguanine (R09978, EC 6.3.4.20). Catalysed by 7-cyano-7-deazaguanine synthase: queC (IAG44_36350).
(8) 7-Cyano-7-carbaguanine => 7-Aminomethyl-7-carbaguanine. Reaction R07605. No gene is listed for this step.

Reaction sequence 3 (genes listed for only part of it):
(1) GTP => (8S)-3',8-Cyclo-7,8-dihydroguanosine 5'-triphosphate. GTP + S-Adenosyl-L-methionine + Reduced acceptor <=> (8S)-3',8-Cyclo-7,8-dihydroguanosine 5'-triphosphate + 5'-Deoxyadenosine + L-Methionine + Acceptor (R09394, EC 4.1.99.22). Catalysed by GTP 3',8-cyclase: moaA (IAG44_31310).
(2) (8S)-3',8-Cyclo-7,8-dihydroguanosine 5'-triphosphate => Precursor Z. (8S)-3',8-Cyclo-7,8-dihydroguanosine 5'-triphosphate + H2O <=> Precursor Z + Diphosphate (R11372, EC 4.6.1.17). Catalysed by cyclic pyranopterin monophosphate synthase: moaC (IAG44_23875).
(3) Precursor Z => Molybdopterin. Precursor Z + 2 Thiocarboxy-[sulfur-carrier protein] <=> Molybdopterin + 2 Sulfur-carrier protein (R09395, EC 2.8.1.12). Catalysed by molybdopterin synthase catalytic subunit: IAG44_13310.
(4) Molybdopterin => Adenylated molybdopterin. Reaction R09726. No gene is listed for this step.
(5) Adenylated molybdopterin => Molybdoenzyme molybdenum cofactor. Adenylated molybdopterin + Molybdate <=> Molybdoenzyme molybdenum cofactor + AMP + H2O (R09735, EC 2.10.1.1). Catalysed by molybdopterin molybdotransferase: IAG44_19780, IAG44_23870.

Further reactions:
- GTP => 2,5-Diamino-6-(5-phospho-D-ribosylamino)pyrimidin-4(3H)-one. GTP + 4 H2O <=> Formate + 2,5-Diamino-6-(5-phospho-D-ribosylamino)pyrimidin-4(3H)-one + 2 Orthophosphate (R00425, EC 3.5.4.25). Catalysed by GTP cyclohydrolase II: IAG44_21855, IAG44_35450, IAG44_03720, IAG44_12620, ribA (IAG44_06815); 3,4-dihydroxy 2-butanone 4-phosphate synthase / GTP cyclohydrolase II: ribA (IAG44_06815), IAG44_33345.
- 7,8-Dihydroneopterin 3'-triphosphate => 6-Pyruvoyltetrahydropterin. 7,8-Dihydroneopterin 3'-triphosphate <=> 6-Pyruvoyltetrahydropterin + Triphosphate (R04286, EC 4.2.3.12). Catalysed by 6-pyruvoyltetrahydropterin/6-carboxytetrahydropterin synthase: IAG44_36320.
- 7,8-Dihydroneopterin => 7,8-Dihydroxanthopterin. 7,8-Dihydroneopterin + Oxygen <=> 7,8-Dihydroxanthopterin + Formate + Glycolaldehyde (R11037, EC 1.13.11.81). Catalysed by 7,8-dihydroneopterin aldolase/epimerase/oxygenase: folB.
- 7,8-Dihydroneopterin <=> 7,8-Dihydromonapterin (R11073, EC 5.1.99.8). Catalysed by 7,8-dihydroneopterin aldolase/epimerase/oxygenase: folB.
- Dihydrofolate <=> Folate. Dihydrofolate + NAD+ <=> Folate + NADH + H+ (R02235, EC 1.5.1.3). Catalysed by dihydrofolate reductase: IAG44_00660.
- Folate => Tetrahydrofolate. Tetrahydrofolate + 2 NAD+ <=> Folate + 2 NADH + 2 H+ (R00937, EC 1.5.1.3). Catalysed by dihydrofolate reductase: IAG44_00660.
- Tetrahydrofolate <=> THF-L-glutamate. ATP + Tetrahydrofolate + L-Glutamate <=> ADP + Orthophosphate + THF-L-glutamate (R00942, EC 6.3.2.17). Catalysed by dihydrofolate synthase / folylpolyglutamate synthase: IAG44_27095.
- Folate => Tetrahydrofolate. Tetrahydrofolate + 2 NADP+ <=> Folate + 2 NADPH + 2 H+ (R00940, EC 1.5.1.3). Catalysed by dihydrofolate reductase: IAG44_00660.
- Dihydrofolate <=> Folate. Dihydrofolate + NADP+ <=> Folate + NADPH + H+ (R02236, EC 1.5.1.3). Catalysed by dihydrofolate reductase: IAG44_00660.
- 4a-Hydroxytetrahydrobiopterin => Dihydrobiopterin. 4a-Hydroxytetrahydrobiopterin <=> Dihydrobiopterin + H2O (R04734, EC 4.2.1.96). Catalysed by 4a-hydroxytetrahydrobiopterin dehydratase: IAG44_07205.
- 7,8-Dihydrobiopterin => Tetrahydrobiopterin. Tetrahydrobiopterin + NADP+ <=> 7,8-Dihydrobiopterin + NADPH + H+ (R11765, EC 1.5.1.3). Catalysed by dihydrofolate reductase: IAG44_00660.
- Chorismate => 4-Amino-4-deoxychorismate. Chorismate + L-Glutamine <=> 4-Amino-4-deoxychorismate + L-Glutamate (R01716, EC 2.6.1.85). Catalysed by para-aminobenzoate synthetase component II: IAG44_19980; para-aminobenzoate synthetase component I: IAG44_32855.
- THF-polyglutamate <=> THF-polyglutamate. ATP + THF-polyglutamate(n) + L-Glutamate <=> ADP + Orthophosphate + THF-polyglutamate(n+1) (R04241, EC 6.3.2.17). Catalysed by dihydrofolate synthase / folylpolyglutamate synthase: IAG44_27095.

Compounds on the reference map, across all species:
GTP; Tetrahydrofolate; 5-Phospho-alpha-D-ribose 1-diphosphate; 4-Hydroxybenzoate; Chorismate; Glycolaldehyde; Dihydrobiopterin; Tetrahydrobiopterin; Dihydrofolate; Folate; 4-Aminobenzoate; Sepiapterin; Dihydropteroate; 5,6,7,8-Tetrahydromethanopterin; 6-(Hydroxymethyl)-7,8-dihydropterin; 2,5-Diamino-6-(5-phospho-D-ribosylamino)pyrimidin-4(3H)-one; Pyrimidodiazepine; 7,8-Dihydrobiopterin; THF-polyglutamate; 6-Pyruvoyltetrahydropterin; 6-Lactoyl-5,6,7,8-tetrahydropterin; 6-Hydroxymethyl-7,8-dihydropterin diphosphate; 7,8-Dihydroneopterin; 7,8-Dihydroneopterin 3'-triphosphate; Formamidopyrimidine nucleoside triphosphate; 2,5-Diaminopyrimidine nucleoside triphosphate; Molybdopterin; Dihydroneopterin phosphate; Neopterin; 7,8-Dihydromethanopterin; 2,5-Diamino-6-(5'-triphosphoryl-3',4'-trihydroxy-2'-oxopentyl)-amino-4-oxopyrimidine; Biopterin; THF-L-glutamate; 4-Amino-4-deoxychorismate; 4a-Hydroxytetrahydrobiopterin; 7-Cyano-7-carbaguanine; 7-Aminomethyl-7-carbaguanine; Molybdoenzyme molybdenum cofactor; Precursor Z; Tetrahydrosarcinapterin; Adenylated molybdopterin; Guanylyl molybdenum cofactor; 6-Carboxy-5,6,7,8-tetrahydropterin; 7-Carboxy-7-carbaguanine; L-threo-Tetrahydrobiopterin; 4-(beta-D-Ribofuranosyl)aniline 5'-phosphate; N-[(7,8-Dihydropterin-6-yl)methyl]-4-(beta-D-ribofuranosyl)aniline 5'-phosphate; 7,8-Dihydroneopterin 2'-phosphate; 7,8-Dihydroneopterin 2',3'-cyclic phosphate; 5,6,7,8-Tetrahydromonapterin; 7,8-Dihydromonapterin; 7,8-Dihydroxanthopterin; 7,8-Dihydromonapterin 3'-triphosphate; 4-(beta-D-Ribofuranosyl)phenol 5'-phosphate; (8S)-3',8-Cyclo-7,8-dihydroguanosine 5'-triphosphate; Cytidylyl molybdenum cofactor; Thio-molybdenum cofactor; 6-(1'-Hydroxy-2'-oxopropyl)-tetrahydropterin

The pathway described above: Folate biosynthesis - Streptomyces roseirectus
KEGG pathway sroi00790
Class: Metabolism > Metabolism of cofactors and vitamins

Modules complete in this genome:
- Tetrahydrofolate biosynthesis, GTP => THF (M00126)

Related pathways:
- Purine metabolism; Benzoate degradation; Phenylalanine, tyrosine and tryptophan biosynthesis; One carbon pool by folate; Methane metabolism
